Glycerol degradation via glycerol kinase pathway in Halobacillus mangrovi

Class: Polyol metabolism. Proteins placed by automatic annotation (unreviewed entries).

Sub-pathway: sn-glycerol 3-phosphate from glycerol
Step 1 of 1: glycerol kinase (EC 2.7.1.30). Genes: glpK (HM131_06030, A0A1W5ZT14), glpK (HM131_06780, A0A1W5ZTF1)
  glycerol + ATP = sn-glycerol 3-phosphate + ADP + H(+) [RHEA:21644]

Sub-pathway: glycerone phosphate from sn-glycerol 3-phosphate (anaerobic route)
Step 1 of 1: glycerol-3-phosphate dehydrogenase (EC 1.1.5.3). Genes: HM131_06785 (A0A1W5ZTC5)
  a quinone + sn-glycerol 3-phosphate = dihydroxyacetone phosphate + a quinol [RHEA:18977]
